AGORA2 Lactobacillus parabuchneri FAM21829: Pentose and glucuronate interconversions
Organism: Lactobacillus parabuchneri FAM21829
8 reactions and 15 genes.
Reactions are grouped by the subsystem they have in other AGORA2 strains.

- L-arabinitol + NADP+ ⇌ L-arabinose + H+ + NADPH in the cytoplasm. L-arabinitol:NADP oxidoreductase (EC 1.1.1.21), encoded by FAM21829_RS05260 or FAM21829_RS01910 or FAM21829_RS01445 or FAM21829_RS02070 or FAM21829_RS05555.
- L-arabinose ⇌ L-Ribulose in the cytoplasm. L-arabinose isomerase (EC 5.3.1.4), encoded by FAM21829_RS05545.
- D-glucuronate ⇌ D-Fructuronate in the cytoplasm. glucuronate isomerase (D-glucuronate) (EC 5.3.1.12), encoded by FAM21829_RS03960 or FAM21829_RS05505.
- D-Mannonate + NAD+ ⇌ D-Fructuronate + H+ + NADH in the cytoplasm. Mannonate oxidoreductase (EC 1.1.1.57), encoded by FAM21829_RS05500.
- D-Galacturonate ⇌ D-Tagaturonate in the cytoplasm. glucuronate isomerase (D-galacturonate) (EC 5.3.1.12), encoded by FAM21829_RS03960 or FAM21829_RS05505.
- D-Mannonate → 2-Dehydro-3-deoxy-D-gluconate + H2O in the cytoplasm. D-mannonate hydrolyase (EC 4.2.1.8), encoded by FAM21829_RS00775 or FAM21829_RS00915.
- 2-Dehydro-3-deoxy-D-gluconate + ATP → 2-Dehydro-3-deoxy-D-gluconate 6-phosphate + ADP + H+ in the cytoplasm. 2-dehydro-3-deoxygluconokinase (EC 2.7.1.178, 2.7.1.45), encoded by FAM21829_RS03945 or FAM21829_RS00770 or FAM21829_RS00905.
- L-Ribulose 5-phosphate ⇌ D-xylulose 5-phosphate(2-) in the cytoplasm. L-ribulose-phosphate 4-epimerase (EC 5.1.3.4), encoded by FAM21829_RS01870.

Genes: FAM21829_RS05260, FAM21829_RS01910, FAM21829_RS01445, FAM21829_RS02070, FAM21829_RS05555, FAM21829_RS05545, FAM21829_RS03945, FAM21829_RS00770, FAM21829_RS00905, FAM21829_RS03960, FAM21829_RS05505, FAM21829_RS05500, FAM21829_RS00775, FAM21829_RS00915, FAM21829_RS01870